Organism: Cucumis sativus L.
Source: MapMan bin assignment (PLAZA 5.0)

Genes assigned to this bin (4):
CsaV3_2G006970 CsaV3_4G001160 CsaV3_6G022460 CsaV3_7G029920

MapMan bin: Vesicle trafficking > ER export trafficking > Coat protein II (COPII) coatomer machinery > coat protein recruiting > small GTPase (Sar1)
Identifier: 22.1.1.2.1
Parent bin: Vesicle trafficking > ER export trafficking > Coat protein II (COPII) coatomer machinery > coat protein recruiting
